Organism: Solirubrobacter pauli. Proteins placed by automatic annotation (unreviewed entries).

Sub-pathway: L-tryptophan from chorismate
Step 1 of 5: anthranilate synthase (EC 4.1.3.27). Genes: trpE (C8N24_4543, A0A660L4Q1)
  chorismate + L-glutamine = anthranilate + pyruvate + L-glutamate + H(+) [RHEA:21732]
Step 2 of 5: anthranilate phosphoribosyltransferase (EC 2.4.2.18). Genes: trpD (C8N24_4545, A0A660L0X7)
  N-(5-phospho-beta-D-ribosyl)anthranilate + diphosphate = 5-phospho-alpha-D-ribose 1-diphosphate + anthranilate [RHEA:11768]
Step 3 of 5: phosphoribosylanthranilate isomerase (EC 5.3.1.24). Genes: trpF (C8N24_4547, A0A660KZZ5)
  N-(5-phospho-beta-D-ribosyl)anthranilate = 1-(2-carboxyphenylamino)-1-deoxy-D-ribulose 5-phosphate [RHEA:21540]
Step 4 of 5: indole-3-glycerol-phosphate synthase (EC 4.1.1.48). Genes: trpC (C8N24_4546, A0A660L3Q3)
  1-(2-carboxyphenylamino)-1-deoxy-D-ribulose 5-phosphate + H(+) = (1S,2R)-1-C-(indol-3-yl)glycerol 3-phosphate + CO2 + H2O [RHEA:23476]
Step 5 of 5: tryptophan synthase (EC 4.2.1.20). Genes: trpA (C8N24_4549, A0A660KXZ8), trpB (C8N24_4548, A0A660KZN4), trpB (C8N24_3345, A0A660LEE7)
  (1S,2R)-1-C-(indol-3-yl)glycerol 3-phosphate + L-serine = D-glyceraldehyde 3-phosphate + L-tryptophan + H2O [RHEA:10532]

Pathway: L-tryptophan biosynthesis (amino-acid biosynthesis) in Solirubrobacter pauli.
